Clusters of the STRING functional association network
Organism: Dentipellis fragilis

Rough endoplasmic reticulum: EVG20_g9742 (Plug_translocon domain-containing protein); EVG20_g6596 (Protein transport protein Sec61 subunit beta); EVG20_g6354 (J domain-containing protein); EVG20_g4550 (Uncharacterized protein); EVG20_g2596 (Uncharacterized protein); EVG20_g2463 (Uncharacterized protein); EVG20_g539 (Uncharacterized protein)
Mixed, incl. Putative DNA-binding (bihelical) motif predicted to be involved in chromosomal organisation, and Reproductive system development: EVG20_g7730 (MRC1 domain-containing protein); EVG20_g5082 (Peptidase A1 domain-containing protein); EVG20_g3080 (Uncharacterized protein); EVG20_g3079 (Uncharacterized protein); EVG20_g896 (Uncharacterized protein)
Mixed, incl. Regulation of inclusion body assembly, and Ski complex: EVG20_g11549 (Uncharacterized protein); EVG20_g10958 (NACHT domain-containing protein); EVG20_g9463 (Uncharacterized protein); EVG20_g9420 (Uncharacterized protein); EVG20_g9082 (FAD_binding_3 domain-containing protein); EVG20_g8314 (DH domain-containing protein); EVG20_g7692 (Uncharacterized protein); EVG20_g7853 (Cytochrome c domain-containing protein); EVG20_g7867 (Pkinase_fungal domain-containing protein); EVG20_g6984 (Usp domain-containing protein); EVG20_g6891 (Uncharacterized protein); EVG20_g6259 (Uncharacterized protein); EVG20_g6452 (Uncharacterized protein); EVG20_g5003 (WD_REPEATS_REGION domain-containing protein); EVG20_g5150 (Uncharacterized protein); EVG20_g3942 (INCENP_ARK-bind domain-containing protein); EVG20_g3918 (WD_REPEATS_REGION domain-containing protein); EVG20_g3860 (Uncharacterized protein); EVG20_g3498 (Usp domain-containing protein); EVG20_g3117 (Uncharacterized protein); EVG20_g2257 (Uncharacterized protein); EVG20_g2258 (Uncharacterized protein); EVG20_g2075 (Rav1p_C domain-containing protein); EVG20_g1009 (Uncharacterized protein); EVG20_g1032 (Uncharacterized protein); EVG20_g1277 (Uncharacterized protein); EVG20_g939 (NB-ARC domain-containing protein); EVG20_g981 (Uncharacterized protein); EVG20_g308 (Uncharacterized protein); EVG20_g425 (Uncharacterized protein)
Mixed, incl. Ski complex, and Regulation of inclusion body assembly: EVG20_g11549 (Uncharacterized protein); EVG20_g10958 (NACHT domain-containing protein); EVG20_g9463 (Uncharacterized protein); EVG20_g9420 (Uncharacterized protein); EVG20_g9082 (FAD_binding_3 domain-containing protein); EVG20_g7853 (Cytochrome c domain-containing protein); EVG20_g7867 (Pkinase_fungal domain-containing protein); EVG20_g6984 (Usp domain-containing protein); EVG20_g6891 (Uncharacterized protein); EVG20_g6452 (Uncharacterized protein); EVG20_g3942 (INCENP_ARK-bind domain-containing protein); EVG20_g3918 (WD_REPEATS_REGION domain-containing protein); EVG20_g3498 (Usp domain-containing protein); EVG20_g3117 (Uncharacterized protein); EVG20_g2257 (Uncharacterized protein); EVG20_g2258 (Uncharacterized protein); EVG20_g1009 (Uncharacterized protein); EVG20_g1277 (Uncharacterized protein); EVG20_g939 (NB-ARC domain-containing protein); EVG20_g308 (Uncharacterized protein); EVG20_g425 (Uncharacterized protein)
Mixed, incl. Regulation of inclusion body assembly, and UspA: EVG20_g11549 (Uncharacterized protein); EVG20_g9463 (Uncharacterized protein); EVG20_g7853 (Cytochrome c domain-containing protein); EVG20_g6984 (Usp domain-containing protein); EVG20_g6891 (Uncharacterized protein); EVG20_g2257 (Uncharacterized protein); EVG20_g2258 (Uncharacterized protein); EVG20_g1009 (Uncharacterized protein); EVG20_g1277 (Uncharacterized protein); EVG20_g939 (NB-ARC domain-containing protein)
Mixed, incl. UspA, and Pyroptosis: EVG20_g9463 (Uncharacterized protein); EVG20_g7853 (Cytochrome c domain-containing protein); EVG20_g6984 (Usp domain-containing protein); EVG20_g6891 (Uncharacterized protein); EVG20_g1009 (Uncharacterized protein)
Ski complex: EVG20_g9420 (Uncharacterized protein); EVG20_g6452 (Uncharacterized protein); EVG20_g3918 (WD_REPEATS_REGION domain-containing protein); EVG20_g3117 (Uncharacterized protein); EVG20_g425 (Uncharacterized protein)
Mixed, incl. BAG domain, and Deubiquitinase activator activity: EVG20_g8314 (DH domain-containing protein); EVG20_g7692 (Uncharacterized protein); EVG20_g6259 (Uncharacterized protein); EVG20_g5150 (Uncharacterized protein); EVG20_g3860 (Uncharacterized protein); EVG20_g1032 (Uncharacterized protein); EVG20_g981 (Uncharacterized protein)
Bestrophin-like, and Peptidase S8, subtilisin, Ser-active site: EVG20_g10654 (Uncharacterized protein); EVG20_g8973 (Peptidase S53 domain-containing protein); EVG20_g7949 (Peptidase S53 domain-containing protein); EVG20_g5800 (Peptidase S53 domain-containing protein); EVG20_g4168 (Uncharacterized protein)
Regulation of mRNA processing, and Legionellosis: EVG20_g11440 (Protein kinase domain-containing protein); EVG20_g10685 (Uncharacterized protein); EVG20_g8419 (Protein kinase domain-containing protein); EVG20_g8524 (Protein kinase domain-containing protein); EVG20_g8005 (Uncharacterized protein); EVG20_g8091 (Protein kinase domain-containing protein); EVG20_g7037 (Protein kinase domain-containing protein); EVG20_g7211 (Chromo domain-containing protein); EVG20_g6904 (Uncharacterized protein); EVG20_g6757 (SWIM-type domain-containing protein); EVG20_g6425 (NmrA domain-containing protein); EVG20_g5957 (Uncharacterized protein); EVG20_g5956 (GST N-terminal domain-containing protein); EVG20_g5597 (Uncharacterized protein); EVG20_g5339 (Protein kinase domain-containing protein); EVG20_g4657 (MMtag domain-containing protein); EVG20_g3315 (Protein kinase domain-containing protein); EVG20_g2782 (Uncharacterized protein); EVG20_g1917 (Uncharacterized protein); EVG20_g2907 (Peptidase S53 domain-containing protein); EVG20_g2530 (Flavin_Reduct domain-containing protein); EVG20_g1916 (Uncharacterized protein); EVG20_g1915 (Uncharacterized protein); EVG20_g1914 (GST N-terminal domain-containing protein); EVG20_g956 (Uncharacterized protein); EVG20_g146 (KARI N-terminal Rossmann domain-containing protein); EVG20_g147 (Uncharacterized protein)
Regulation of mRNA processing, and Legionellosis: EVG20_g11440 (Protein kinase domain-containing protein); EVG20_g10685 (Uncharacterized protein); EVG20_g8419 (Protein kinase domain-containing protein); EVG20_g8524 (Protein kinase domain-containing protein); EVG20_g8005 (Uncharacterized protein); EVG20_g8091 (Protein kinase domain-containing protein); EVG20_g7037 (Protein kinase domain-containing protein); EVG20_g7211 (Chromo domain-containing protein); EVG20_g6425 (NmrA domain-containing protein); EVG20_g5957 (Uncharacterized protein); EVG20_g5597 (Uncharacterized protein); EVG20_g5339 (Protein kinase domain-containing protein); EVG20_g4657 (MMtag domain-containing protein); EVG20_g3315 (Protein kinase domain-containing protein); EVG20_g2782 (Uncharacterized protein); EVG20_g1917 (Uncharacterized protein); EVG20_g2530 (Flavin_Reduct domain-containing protein); EVG20_g1916 (Uncharacterized protein); EVG20_g1914 (GST N-terminal domain-containing protein); EVG20_g146 (KARI N-terminal Rossmann domain-containing protein); EVG20_g147 (Uncharacterized protein)
Mixed, incl. Positive regulation of protein import into nucleus, and Legionellosis: EVG20_g11440 (Protein kinase domain-containing protein); EVG20_g8419 (Protein kinase domain-containing protein); EVG20_g8524 (Protein kinase domain-containing protein); EVG20_g8005 (Uncharacterized protein); EVG20_g8091 (Protein kinase domain-containing protein); EVG20_g7037 (Protein kinase domain-containing protein); EVG20_g6425 (NmrA domain-containing protein); EVG20_g5339 (Protein kinase domain-containing protein); EVG20_g4657 (MMtag domain-containing protein); EVG20_g3315 (Protein kinase domain-containing protein); EVG20_g2782 (Uncharacterized protein); EVG20_g1917 (Uncharacterized protein); EVG20_g2530 (Flavin_Reduct domain-containing protein); EVG20_g146 (KARI N-terminal Rossmann domain-containing protein); EVG20_g147 (Uncharacterized protein)
Positive regulation of protein import into nucleus, and Negative regulation of transcription by RNA polymerase III: EVG20_g11440 (Protein kinase domain-containing protein); EVG20_g8419 (Protein kinase domain-containing protein); EVG20_g8524 (Protein kinase domain-containing protein); EVG20_g8005 (Uncharacterized protein); EVG20_g8091 (Protein kinase domain-containing protein); EVG20_g5339 (Protein kinase domain-containing protein); EVG20_g3315 (Protein kinase domain-containing protein); EVG20_g2782 (Uncharacterized protein); EVG20_g146 (KARI N-terminal Rossmann domain-containing protein); EVG20_g147 (Uncharacterized protein)
Positive regulation of protein import into nucleus, and U1 snRNP binding: EVG20_g11440 (Protein kinase domain-containing protein); EVG20_g8524 (Protein kinase domain-containing protein); EVG20_g8005 (Uncharacterized protein); EVG20_g146 (KARI N-terminal Rossmann domain-containing protein); EVG20_g147 (Uncharacterized protein)
Mixed, incl. Serine-type endopeptidase activity, and Phosphate ion transport: EVG20_g11532 (Uncharacterized protein); EVG20_g10282 (Uncharacterized protein); EVG20_g10210 (Uncharacterized protein); EVG20_g9818 (Peptidase_S8 domain-containing protein); EVG20_g8389 (Uncharacterized protein); EVG20_g8378 (Uncharacterized protein); EVG20_g8127 (Mannosyltransferase); EVG20_g8168 (RING-type domain-containing protein); EVG20_g7433 (Uncharacterized protein); EVG20_g7568 (TYR_PHOSPHATASE_2 domain-containing protein); EVG20_g7279 (PHD-type domain-containing protein); EVG20_g6110 (VPS37 C-terminal domain-containing protein); EVG20_g5882 (Uncharacterized protein); EVG20_g5697 (Uncharacterized protein); EVG20_g5284 (TYR_PHOSPHATASE_2 domain-containing protein); EVG20_g4887 (Uncharacterized protein); EVG20_g4461 (Uncharacterized protein); EVG20_g4355 (Peptidase_S8 domain-containing protein); EVG20_g3414 (Uncharacterized protein); EVG20_g2459 (Uncharacterized protein); EVG20_g2744 (P/Homo B domain-containing protein); EVG20_g2977 (Uncharacterized protein); EVG20_g2767 (Peptidase_M14 domain-containing protein); EVG20_g2706 (PPIase cyclophilin-type domain-containing protein); EVG20_g2766 (Phytase-like domain-containing protein); EVG20_g1477 (Uncharacterized protein); EVG20_g1104 (Uncharacterized protein); EVG20_g41 (RING-type domain-containing protein); EVG20_g1402 (Inhibitor I9 domain-containing protein); EVG20_g88 (RING-type domain-containing protein); EVG20_g573 (Uncharacterized protein)
Mixed, incl. Peptidase S8, subtilisin, Ser-active site, and Serine-type endopeptidase activity: EVG20_g10282 (Uncharacterized protein); EVG20_g10210 (Uncharacterized protein); EVG20_g9818 (Peptidase_S8 domain-containing protein); EVG20_g8389 (Uncharacterized protein); EVG20_g8378 (Uncharacterized protein); EVG20_g8168 (RING-type domain-containing protein); EVG20_g6110 (VPS37 C-terminal domain-containing protein); EVG20_g5882 (Uncharacterized protein); EVG20_g4461 (Uncharacterized protein); EVG20_g4355 (Peptidase_S8 domain-containing protein); EVG20_g2459 (Uncharacterized protein); EVG20_g2744 (P/Homo B domain-containing protein); EVG20_g2767 (Peptidase_M14 domain-containing protein); EVG20_g2766 (Phytase-like domain-containing protein); EVG20_g1104 (Uncharacterized protein); EVG20_g41 (RING-type domain-containing protein); EVG20_g1402 (Inhibitor I9 domain-containing protein); EVG20_g88 (RING-type domain-containing protein); EVG20_g573 (Uncharacterized protein)
Mixed, incl. Peptidase S8, subtilisin, Ser-active site, and Peptidase inhibitor I9: EVG20_g9818 (Peptidase_S8 domain-containing protein); EVG20_g8389 (Uncharacterized protein); EVG20_g8378 (Uncharacterized protein); EVG20_g8168 (RING-type domain-containing protein); EVG20_g4461 (Uncharacterized protein); EVG20_g4355 (Peptidase_S8 domain-containing protein); EVG20_g2459 (Uncharacterized protein); EVG20_g2744 (P/Homo B domain-containing protein); EVG20_g41 (RING-type domain-containing protein); EVG20_g1402 (Inhibitor I9 domain-containing protein); EVG20_g88 (RING-type domain-containing protein)
Mixed, incl. L-amino-acid oxidase activity, and Ankyrin repeat-containing domain superfamily: EVG20_g11647 (ANK_REP_REGION domain-containing protein); EVG20_g10531 (Uncharacterized protein); EVG20_g7876 (Amino_oxidase domain-containing protein); EVG20_g6828 (Uncharacterized protein); EVG20_g3287 (Uncharacterized protein); EVG20_g728 (Uncharacterized protein)
VLDLR internalisation and degradation, and Ring finger: EVG20_g9818 (Peptidase_S8 domain-containing protein); EVG20_g4355 (Peptidase_S8 domain-containing protein); EVG20_g41 (RING-type domain-containing protein); EVG20_g1402 (Inhibitor I9 domain-containing protein); EVG20_g88 (RING-type domain-containing protein)
Mixed, incl. ESCRT assembly domain, and Tetraspanin/Peripherin: EVG20_g10210 (Uncharacterized protein); EVG20_g6110 (VPS37 C-terminal domain-containing protein); EVG20_g5882 (Uncharacterized protein); EVG20_g2766 (Phytase-like domain-containing protein); EVG20_g1104 (Uncharacterized protein)
Mixed, incl. Protein RCC2, and Tyrosine phosphatase family: EVG20_g11532 (Uncharacterized protein); EVG20_g8127 (Mannosyltransferase); EVG20_g7433 (Uncharacterized protein); EVG20_g7568 (TYR_PHOSPHATASE_2 domain-containing protein); EVG20_g7279 (PHD-type domain-containing protein); EVG20_g5284 (TYR_PHOSPHATASE_2 domain-containing protein); EVG20_g4887 (Uncharacterized protein); EVG20_g3414 (Uncharacterized protein); EVG20_g2977 (Uncharacterized protein); EVG20_g2706 (PPIase cyclophilin-type domain-containing protein); EVG20_g1477 (Uncharacterized protein)
Protein RCC2, and Tyrosine phosphatase family: EVG20_g7568 (TYR_PHOSPHATASE_2 domain-containing protein); EVG20_g7279 (PHD-type domain-containing protein); EVG20_g5284 (TYR_PHOSPHATASE_2 domain-containing protein); EVG20_g3414 (Uncharacterized protein); EVG20_g2706 (PPIase cyclophilin-type domain-containing protein); EVG20_g1477 (Uncharacterized protein)
Mixed, incl. Aquaporin-mediated transport, and SPX domain: EVG20_g10919 (MFS domain-containing protein); EVG20_g10541 (BTB domain-containing protein); EVG20_g10271 (BTB domain-containing protein); EVG20_g10330 (DUF202 domain-containing protein); EVG20_g10278 (Uncharacterized protein); EVG20_g9481 (Protein kinase domain-containing protein); EVG20_g8057 (Uncharacterized protein); EVG20_g8381 (MFS domain-containing protein); EVG20_g7905 (Uncharacterized protein); EVG20_g7711 (Protein kinase domain-containing protein); EVG20_g7097 (Uncharacterized protein); EVG20_g7167 (Uncharacterized protein); EVG20_g7221 (Uncharacterized protein); EVG20_g6362 (Uncharacterized protein); EVG20_g6047 (Hydrophobin); EVG20_g6071 (alpha-1,2-Mannosidase); EVG20_g6042 (SCP domain-containing protein); EVG20_g5991 (Uncharacterized protein); EVG20_g5302 (Glycerol-3-phosphate dehydrogenase); EVG20_g5305 (Uncharacterized protein); EVG20_g5358 (Uncharacterized protein); EVG20_g4113 (BTB domain-containing protein); EVG20_g5550 (Uncharacterized protein); EVG20_g4487 (SPX domain-containing protein); EVG20_g4042 (Uncharacterized protein); EVG20_g3839 (Uncharacterized protein); EVG20_g3430 (BTB domain-containing protein); EVG20_g3629 (BTB domain-containing protein); EVG20_g3838 (Uncharacterized protein); EVG20_g3261 (COesterase domain-containing protein); EVG20_g2861 (DAO domain-containing protein); EVG20_g2980 (Uncharacterized protein); EVG20_g2886 (DAO domain-containing protein); EVG20_g1821 (Abhydrolase_3 domain-containing protein); EVG20_g2279 (Uncharacterized protein); EVG20_g1331 (SPX domain-containing protein); EVG20_g1404 (Uncharacterized protein); EVG20_g2593 (Cyclin N-terminal domain-containing protein); EVG20_g1951 (MFS domain-containing protein); EVG20_g1304 (Uncharacterized protein); EVG20_g2034 (Uncharacterized protein); EVG20_g1897 (Uncharacterized protein); EVG20_g565 (Uncharacterized protein); EVG20_g918 (Uncharacterized protein); EVG20_g720 (MFS domain-containing protein); EVG20_g593 (Uncharacterized protein); EVG20_g597 (Glycerol-3-phosphate dehydrogenase [NAD(+)])
Mixed, incl. Aquaporin-mediated transport, and Triglyceride metabolism: EVG20_g10541 (BTB domain-containing protein); EVG20_g10271 (BTB domain-containing protein); EVG20_g10278 (Uncharacterized protein); EVG20_g7711 (Protein kinase domain-containing protein); EVG20_g7167 (Uncharacterized protein); EVG20_g6071 (alpha-1,2-Mannosidase); EVG20_g6042 (SCP domain-containing protein); EVG20_g5302 (Glycerol-3-phosphate dehydrogenase); EVG20_g5305 (Uncharacterized protein); EVG20_g4113 (BTB domain-containing protein); EVG20_g4042 (Uncharacterized protein); EVG20_g3839 (Uncharacterized protein); EVG20_g3430 (BTB domain-containing protein); EVG20_g3629 (BTB domain-containing protein); EVG20_g3838 (Uncharacterized protein); EVG20_g2861 (DAO domain-containing protein); EVG20_g2980 (Uncharacterized protein); EVG20_g2886 (DAO domain-containing protein); EVG20_g1821 (Abhydrolase_3 domain-containing protein); EVG20_g2279 (Uncharacterized protein); EVG20_g1404 (Uncharacterized protein); EVG20_g2034 (Uncharacterized protein); EVG20_g1897 (Uncharacterized protein); EVG20_g565 (Uncharacterized protein); EVG20_g593 (Uncharacterized protein); EVG20_g597 (Glycerol-3-phosphate dehydrogenase [NAD(+)])
Mixed, incl. Aquaporin-mediated transport, and Triglyceride metabolism: EVG20_g10278 (Uncharacterized protein); EVG20_g7711 (Protein kinase domain-containing protein); EVG20_g6071 (alpha-1,2-Mannosidase); EVG20_g5302 (Glycerol-3-phosphate dehydrogenase); EVG20_g5305 (Uncharacterized protein); EVG20_g4042 (Uncharacterized protein); EVG20_g3839 (Uncharacterized protein); EVG20_g3629 (BTB domain-containing protein); EVG20_g3838 (Uncharacterized protein); EVG20_g2980 (Uncharacterized protein); EVG20_g2886 (DAO domain-containing protein); EVG20_g1821 (Abhydrolase_3 domain-containing protein); EVG20_g2279 (Uncharacterized protein); EVG20_g1404 (Uncharacterized protein); EVG20_g2034 (Uncharacterized protein); EVG20_g1897 (Uncharacterized protein); EVG20_g565 (Uncharacterized protein); EVG20_g597 (Glycerol-3-phosphate dehydrogenase [NAD(+)])
Aquaporin-mediated transport, and Triglyceride metabolism: EVG20_g7711 (Protein kinase domain-containing protein); EVG20_g6071 (alpha-1,2-Mannosidase); EVG20_g5302 (Glycerol-3-phosphate dehydrogenase); EVG20_g5305 (Uncharacterized protein); EVG20_g4042 (Uncharacterized protein); EVG20_g3838 (Uncharacterized protein); EVG20_g2980 (Uncharacterized protein); EVG20_g2886 (DAO domain-containing protein); EVG20_g1821 (Abhydrolase_3 domain-containing protein); EVG20_g1404 (Uncharacterized protein); EVG20_g2034 (Uncharacterized protein); EVG20_g565 (Uncharacterized protein); EVG20_g597 (Glycerol-3-phosphate dehydrogenase [NAD(+)])
Aquaporin-mediated transport, and Membrane raft: EVG20_g5305 (Uncharacterized protein); EVG20_g2980 (Uncharacterized protein); EVG20_g1821 (Abhydrolase_3 domain-containing protein); EVG20_g1404 (Uncharacterized protein); EVG20_g565 (Uncharacterized protein)
Alditol phosphate metabolic process, and (S)-2-hydroxy-acid oxidase activity: EVG20_g6071 (alpha-1,2-Mannosidase); EVG20_g5302 (Glycerol-3-phosphate dehydrogenase); EVG20_g3838 (Uncharacterized protein); EVG20_g2886 (DAO domain-containing protein); EVG20_g597 (Glycerol-3-phosphate dehydrogenase [NAD(+)])
Broad-Complex, Tramtrack and Bric a brac: EVG20_g10541 (BTB domain-containing protein); EVG20_g10271 (BTB domain-containing protein); EVG20_g7167 (Uncharacterized protein); EVG20_g4113 (BTB domain-containing protein); EVG20_g3430 (BTB domain-containing protein); EVG20_g593 (Uncharacterized protein)
Mixed, incl. Dilute domain, and Yeast cell wall synthesis Kre9/Knh1-like, N-terminal: EVG20_g11670 (Uncharacterized protein); EVG20_g8008 (Uncharacterized protein); EVG20_g8183 (Uncharacterized protein); EVG20_g6824 (Uncharacterized protein); EVG20_g3592 (Uncharacterized protein); EVG20_g765 (Uncharacterized protein)
Mixed, incl. SPX domain, and Regulation of cyclin-dependent protein kinase activity: EVG20_g10919 (MFS domain-containing protein); EVG20_g10330 (DUF202 domain-containing protein); EVG20_g9481 (Protein kinase domain-containing protein); EVG20_g8057 (Uncharacterized protein); EVG20_g8381 (MFS domain-containing protein); EVG20_g7905 (Uncharacterized protein); EVG20_g7097 (Uncharacterized protein); EVG20_g7221 (Uncharacterized protein); EVG20_g6362 (Uncharacterized protein); EVG20_g5991 (Uncharacterized protein); EVG20_g5358 (Uncharacterized protein); EVG20_g4487 (SPX domain-containing protein); EVG20_g3261 (COesterase domain-containing protein); EVG20_g1331 (SPX domain-containing protein); EVG20_g2593 (Cyclin N-terminal domain-containing protein); EVG20_g1951 (MFS domain-containing protein); EVG20_g1304 (Uncharacterized protein); EVG20_g918 (Uncharacterized protein); EVG20_g720 (MFS domain-containing protein)
Mixed, incl. Inorganic phosphate transmembrane transporter activity, and Polyphosphate biosynthetic process: EVG20_g10919 (MFS domain-containing protein); EVG20_g10330 (DUF202 domain-containing protein); EVG20_g9481 (Protein kinase domain-containing protein); EVG20_g8057 (Uncharacterized protein); EVG20_g8381 (MFS domain-containing protein); EVG20_g7097 (Uncharacterized protein); EVG20_g7221 (Uncharacterized protein); EVG20_g4487 (SPX domain-containing protein); EVG20_g1331 (SPX domain-containing protein); EVG20_g2593 (Cyclin N-terminal domain-containing protein); EVG20_g1951 (MFS domain-containing protein); EVG20_g918 (Uncharacterized protein); EVG20_g720 (MFS domain-containing protein)
SPX domain, and Regulation of cyclin-dependent protein kinase activity: EVG20_g9481 (Protein kinase domain-containing protein); EVG20_g7097 (Uncharacterized protein); EVG20_g1331 (SPX domain-containing protein); EVG20_g2593 (Cyclin N-terminal domain-containing protein); EVG20_g918 (Uncharacterized protein)
Inorganic phosphate transmembrane transporter activity, and Polyphosphate biosynthetic process: EVG20_g10919 (MFS domain-containing protein); EVG20_g10330 (DUF202 domain-containing protein); EVG20_g8381 (MFS domain-containing protein); EVG20_g4487 (SPX domain-containing protein); EVG20_g720 (MFS domain-containing protein)
Glycosyl hydrolase family 115, and Gylcosyl hydrolase 115 C-terminal domain: EVG20_g11497 (GH115_C domain-containing protein); EVG20_g9563 (GH115_C domain-containing protein); EVG20_g8452 (Uncharacterized protein); EVG20_g5182 (MFS domain-containing protein); EVG20_g3969 (Uncharacterized protein)
Mixed, incl. Cryptochrome/DNA photolyase class 1, and Protein of unknown function DUF6698: EVG20_g8934 (Uncharacterized protein); EVG20_g8667 (Fungal_trans domain-containing protein); EVG20_g7869 (Photolyase/cryptochrome alpha/beta domain-containing protein); EVG20_g7367 (Uncharacterized protein); EVG20_g7587 (Uncharacterized protein); EVG20_g6236 (Uncharacterized protein); EVG20_g5661 (Uncharacterized protein); EVG20_g5746 (Uncharacterized protein); EVG20_g5014 (BTB domain-containing protein); EVG20_g4796 (Uncharacterized protein); EVG20_g4666 (SMI1_KNR4 domain-containing protein); EVG20_g3814 (Photolyase/cryptochrome alpha/beta domain-containing protein); EVG20_g3815 (FAD_binding_7 domain-containing protein); EVG20_g2955 (F-box domain-containing protein); EVG20_g1945 (Uncharacterized protein); EVG20_g307 (Uncharacterized protein)
Cryptochrome/DNA photolyase class 1, and Neddylation: EVG20_g8934 (Uncharacterized protein); EVG20_g7869 (Photolyase/cryptochrome alpha/beta domain-containing protein); EVG20_g3814 (Photolyase/cryptochrome alpha/beta domain-containing protein); EVG20_g3815 (FAD_binding_7 domain-containing protein); EVG20_g2955 (F-box domain-containing protein)
Mixed, incl. SMI1 / KNR4 family, and mRNA splice site selection: EVG20_g8667 (Fungal_trans domain-containing protein); EVG20_g7367 (Uncharacterized protein); EVG20_g5661 (Uncharacterized protein); EVG20_g5746 (Uncharacterized protein); EVG20_g4666 (SMI1_KNR4 domain-containing protein); EVG20_g1945 (Uncharacterized protein); EVG20_g307 (Uncharacterized protein)
Mixed, incl. Transcription export complex 2, and Proteasome regulatory particle, lid subcomplex: EVG20_g8382 (Uncharacterized protein); EVG20_g7850 (Uncharacterized protein); EVG20_g6981 (Uncharacterized protein); EVG20_g5578 (Uncharacterized protein); EVG20_g3258 (PCI domain-containing protein); EVG20_g2429 (Uncharacterized protein); EVG20_g416 (Uncharacterized protein)
